Organism: Sorghum bicolor
Source: MapMan bin assignment (PLAZA 5.0)

Genes assigned to this bin (1):
- LOC8082996 (uncharacterized LOC8082996)

MapMan bin: Cell cycle organisation > germline development > male germ cell division > E3 ubiquitin protein ligase (APD)
Identifier: 13.7.1.4
Parent bin: Cell cycle organisation > germline development > male germ cell division
